Phosphatidylethanolamine biosynthesis in Notiomystis cincta

Class: Phospholipid metabolism. Proteins placed by automatic annotation (unreviewed entries).

Other members. Genes: Pcyt2 (NOTCIN_R06389, A0A7K6UWS4), Pisd (NOTCIN_R06302, A0A7K6V9Q3)
